Histidine metabolism in Campylobacter concisus UNSWCD
Subsystem of AGORA2 Campylobacter concisus UNSWCD, a genome-scale metabolic model of Campylobacter concisus UNSWCD, version 2.01. It holds 14 reactions and 16 genes.

reaction | equation | compartment | EC | gene rule | PMID
ATP phosphoribosyltransferase | ATP + 5-Phospho-alpha-D-ribose 1-diphosphate -> Diphosphate + 1-(5-Phosphoribosyl)-ATP | cytosol | 2.4.2.17 | 929793.3.1134_1.peg or 929793.3.1230_3.peg | -
phosphoribosyl-ATP pyrophosphatase | H2O + 1-(5-Phosphoribosyl)-ATP -> H+ + Diphosphate + 1-(5-Phosphoribosyl)-AMP | cytosol | 3.6.1.31 | 929793.3.648_5_4.peg | -
phosphoribosyl-AMP cyclohydrolase | H2O + 1-(5-Phosphoribosyl)-AMP -> 1-(5-Phosphoribosyl)-5-[(5-phosphoribosylamino)methylideneamino]imidazole-4-carboxamide | cytosol | 3.5.4.19 | 929793.3.648_5_4.peg | -
1-(5-phosphoribosyl)-5-[(5-phosphoribosylamino)methylideneamino)imidazole-4-carboxamide isomerase | 1-(5-Phosphoribosyl)-5-[(5-phosphoribosylamino)methylideneamino]imidazole-4-carboxamide <-> 5-[(5-phospho-1-deoxyribulos-1-ylamino)methylideneamino]-1-(5-phosphoribosyl)imidazole-4-carboxamide | cytosol | 5.3.1.16 | 929793.3.558_6.peg | -
Imidazole-glycerol-3-phosphate synthase | L-glutamine + 5-[(5-phospho-1-deoxyribulos-1-ylamino)methylideneamino]-1-(5-phosphoribosyl)imidazole-4-carboxamide -> 5-Amino-1-(5-Phospho-D-ribosyl)imidazole-4-carboxamide + D-erythro-1-(Imidazol-4-yl)glycerol 3-phosphate + L-glutamate + H+ | cytosol | 2.4.2.- | 929793.3.559_7.peg | -
imidazoleglycerol-phosphate dehydratase | D-erythro-1-(Imidazol-4-yl)glycerol 3-phosphate -> H2O + 3-(Imidazol-4-yl)-2-oxopropyl phosphate | cytosol | 4.2.1.19 | 929793.3.348_8.peg | -
Histidinol-phosphate aminotransferase (EC 2.6.1.9) | 2-Oxoglutarate + L-Histidinol phosphate <-> L-glutamate + 3-(Imidazol-4-yl)-2-oxopropyl phosphate | cytosol | 2.6.1.9 | 929793.3.535_9.peg or 929793.3.805_9.peg | -
formimidoylglutamase | N-Formimidoyl-L-glutamate + H2O + H+ -> Formamide + L-glutamate | cytosol | 3.5.3.8 | UNSWCD_RS03615 | -
histidinol-phosphatase | H2O + L-Histidinol phosphate -> L-Histidinol + phosphate | cytosol | 3.1.3.15 | 929793.3.1358_11.peg | -
histidinol dehydrogenase | H2O + L-Histidinol + 2 NAD+ -> 3 H+ + L-histidine + 2 NADH | cytosol | 1.1.1.23 | 929793.3.1464_15.peg | -
L-histidinol:NAD+ oxidoreductase | L-Histidinol + NAD+ <-> H+ + L-Histidinal + NADH | cytosol | - | (UNSWCD_RS07120 or WP_002941943.1) or (UNSWCD_RS07120 or WP_002941943.1) | -
L-histidinal:NAD+ oxidoreductase | H2O + L-Histidinal + NAD+ -> 2 H+ + L-histidine + NADH | cytosol | - | (UNSWCD_RS07120 or WP_002941943.1) or (UNSWCD_RS07120 or WP_002941943.1) | -
iad[c] amidohydrolase | H2O + Indole-3-acetamide -> indole-3-acetate + Ammonium | cytosol | 3.5.1.4 | UNSWCD_RS04255 or UNSWCD_RS03780 | -
N-Formyl-L-aspartate amidohydrolase | H2O + N-Formyl-L-aspartate <-> L-aspartate + Formate | cytosol | - | UNSWCD_RS02925 | -